Pathway: Biosynthesis of unsaturated fatty acids - Pseudescherichia vulneris
KEGG pathway pvj01040
Organism: Pseudescherichia vulneris (Prokaryotes > Bacteria > Enterobacteria > Pseudescherichia)
Derived from the reference map by orthology, which does not show that the pathway is active here.
Only part of this genome's gene assignments is listed here.
Class: Metabolism > Lipid metabolism

## Reactions
Palmitoyl-CoA => Hexadecanoic acid. Palmitoyl-CoA + H2O <=> CoA + Hexadecanoic acid (R01274, EC 3.1.2.2, 3.1.2.20, 3.1.2.-). Catalysed by acyl-CoA thioesterase I: tesA (LMA04_07100); acyl-CoA thioesterase II: tesB (LMA04_07415); acyl-CoA thioesterase: yciA (LMA04_01185).
